CTP biosynthesis via salvage pathway in Coptotermes formosanus

Class: Pyrimidine metabolism. Proteins placed by automatic annotation (unreviewed entries).

Sub-pathway: CTP from cytidine
Step 1 of 3: uridine/cytidine kinase (EC 2.7.1.48). Genes: Cfor_10213 (A0A6L2PDS1)
  cytidine + ATP = CMP + ADP + H(+) [RHEA:24674]
  uridine + ATP = UMP + ADP + H(+) [RHEA:16825]

Not placed at a step:
Other members. Genes: Cfor_11872 (A0A6L2Q6Q0), Cfor_11873 (A0A6L2QAQ5)
